Organism: Superficieibacter HKU1, genome GCF_029319185.1 (Gammaproteobacteria); 9 of 10 orthologous groups of one pathway present.

- PyrB, Asparta (COG0540; Hte carbamoyltransferase, catalytic subunit): P0H77_RS03125 (WP_276163538.1, 311 aa)
- PyrC, Dihydroorotase (COG0418; EC 3.5.2.3): P0H77_RS09300 (WP_276164597.1, 348 aa)
- PyrD, Dihydroorotate dehydrogenase (COG0167; EC 1.3.5.2): P0H77_RS08790 (WP_276164512.1, 336 aa)
- PyrE, Orotate phosphoribosyltransferase (COG0461; EC 2.4.2.10): P0H77_RS00825 (WP_276161024.1, 213 aa)
- PyrF, Orotidine-5'-phosphate decarboxylase (COG0284; EC 4.1.1.23): P0H77_RS10130 (WP_276165096.1, 245 aa)
- Adk, Adenylate kinase (COG0563; EC 2.7.4.3): P0H77_RS06330 (WP_276164066.1, 214 aa)
- PyrH, Uridylate kinase (COG0528; EC 2.7.4.22): P0H77_RS05055 (WP_276163850.1, 241 aa)
- Ndk, Nucleoside diphosphate kinase (COG0105; EC 2.7.4.6): P0H77_RS15775 (WP_276158020.1, 143 aa)
- PyrG, CTP synthase (UTP-ammonia lyase) (COG0504; EC 6.3.4.2): P0H77_RS09720 (WP_276164700.1, 230 aa), P0H77_RS17220 (WP_276158512.1, 545 aa)
Not found in this genome: AllB (COG0044)

Pathway or system: Pyrimidine biosynthesis.
